# Protein modification > S-glutathionylation > glutaredoxin

Organism: Gossypium hirsutum
Source: MapMan bin assignment (PLAZA 5.0)

Genes assigned to this bin (71):
Gohir.A02G047400, Gohir.A02G047500, Gohir.A03G154200, Gohir.A04G100400, Gohir.A05G041300, Gohir.A05G147000, Gohir.A05G158400, Gohir.A05G335966, Gohir.A06G086400, Gohir.A07G202900, Gohir.A07G231600, Gohir.A08G073200, Gohir.A08G073300, Gohir.A08G081900, Gohir.A08G116700, Gohir.A08G116800, Gohir.A08G248000, Gohir.A09G027900, Gohir.A09G240500, Gohir.A10G028400, Gohir.A10G042640, Gohir.A10G161200, Gohir.A10G161300, Gohir.A10G161400, Gohir.A11G116900,
Gohir.A11G117000, Gohir.A11G117100, Gohir.A11G134800, Gohir.A12G009000, Gohir.A12G009200, Gohir.A12G009250, Gohir.A12G140801, Gohir.A12G275300, Gohir.A13G187450, Gohir.D02G052650, Gohir.D02G052700, Gohir.D02G173300, Gohir.D02G177100, Gohir.D04G074700, Gohir.D04G139400, Gohir.D05G043000, Gohir.D05G149500, Gohir.D05G161000, Gohir.D06G085900, Gohir.D07G209100, Gohir.D07G238800, Gohir.D08G082600, Gohir.D08G082700, Gohir.D08G091300, Gohir.D08G137450,
Gohir.D08G137500, Gohir.D08G137800, Gohir.D08G269100, Gohir.D09G027300, Gohir.D09G241200, Gohir.D10G028800, Gohir.D10G043650, Gohir.D10G090900, Gohir.D10G167600, Gohir.D10G167800, Gohir.D10G167900, Gohir.D11G122000, Gohir.D11G122100, Gohir.D11G122200, Gohir.D11G141000, Gohir.D12G008700, Gohir.D12G009000, Gohir.D12G009100, Gohir.D12G145500, Gohir.D12G276000, Gohir.D13G194300

Identifier: 18.8.1
Parent bin: Protein modification > S-glutathionylation
